Polyketide sugar unit biosynthesis - Pandoraea apista
KEGG pathway papi00523
Organism: Pandoraea apista (Prokaryotes > Bacteria > Betaproteobacteria > Pandoraea)
Projected from a reference pathway through KEGG orthologs, so not all of it need apply to this organism.
Class: Metabolism > Metabolism of terpenoids and polyketides

## dTDP-L-Rha biosynthesis, Glc-1P => dTDP-L-Rha (module M00793, complete in this genome)
Step 1: D-Glucose 1-phosphate => dTDP-glucose. dTTP + D-Glucose 1-phosphate <=> Diphosphate + dTDP-glucose (R02328, EC 2.7.7.24). Catalysed by glucose-1-phosphate thymidylyltransferase: SG18_02905.
Step 2: dTDP-glucose => dTDP-4-oxo-6-deoxy-D-glucose. dTDP-glucose <=> dTDP-4-oxo-6-deoxy-D-glucose + H2O (R06513, EC 4.2.1.46). Catalysed by dTDP-glucose 4,6-dehydratase: SG18_02910.
Step 3: dTDP-4-oxo-6-deoxy-D-glucose <=> dTDP-4-dehydro-beta-L-rhamnose (R06514, EC 5.1.3.13). Catalysed by dTDP-4-dehydrorhamnose 3,5-epimerase: SG18_02900.
Step 4: dTDP-4-dehydro-beta-L-rhamnose => dTDP-L-rhamnose. dTDP-L-rhamnose + NADP+ <=> dTDP-4-dehydro-beta-L-rhamnose + NADPH + H+ (R02777, EC 1.1.1.133). Catalysed by dTDP-4-dehydrorhamnose reductase: SG18_17790.

## Modules complete in this genome
- dTDP-L-Rha biosynthesis, Glc-1P => dTDP-L-Rha (M00793)
